7,8-dihydroneopterin triphosphate biosynthesis in Limimaricola soesokkakensis

Class: Cofactor biosynthesis. Proteins placed by automatic annotation (unreviewed entries).

Sub-pathway: 7,8-dihydroneopterin triphosphate from GTP
Step 1 of 1: GTP cyclohydrolase I (EC 3.5.4.16). Genes: folE2 (CLV79_103207, A0A1X6YAD1)
  GTP + H2O = 7,8-dihydroneopterin 3'-triphosphate + formate + H(+) [RHEA:17473]
